Organism: Eragrostis curvula
Source: MapMan bin assignment (PLAZA 5.0)

Genes assigned to this bin (1):
- EJB05_42755

MapMan bin: Coenzyme metabolism > phylloquinone biosynthesis > isochorismate synthase (ICS)
Identifier: 7.14.2
Parent bin: Coenzyme metabolism > phylloquinone biosynthesis
